Flavonoid biosynthesis - Vitis riparia (riverbank grape)
KEGG pathway vri00941
Organism: Vitis riparia (riverbank grape) (Eukaryotes > Plants > Eudicots > Grape family)
Projected from a reference pathway through KEGG orthologs, so not all of it need apply to this organism.
Class: Metabolism > Biosynthesis of other secondary metabolites

[Flavonoid biosynthesis, naringenin => pelargonidin (module M00138, complete in this genome)]
(1) Naringenin => Dihydrokaempferol. Naringenin + 2-Oxoglutarate + Oxygen <=> Dihydrokaempferol + Succinate + CO2 (R02444, EC 1.14.11.9). Catalysed by naringenin 3-dioxygenase: 117907342, 117912217, 117912816, 117913309.
(2) Dihydrokaempferol => cis-3,4-Leucopelargonidin. cis-3,4-Leucopelargonidin + NADP+ <=> Dihydrokaempferol + NADPH + H+ (R03123, EC 1.1.1.219). Catalysed by bifunctional dihydroflavonol 4-reductase/flavanone 4-reductase: 117905400, 117906273, 117906599.
(3) cis-3,4-Leucopelargonidin => Pelargonidin. cis-3,4-Leucopelargonidin + 2-Oxoglutarate + Oxygen <=> Pelargonidin + Succinate + CO2 + 2 H2O (R04276, EC 1.14.20.4). Catalysed by anthocyanidin synthase: 117904624.

[Flavanone biosynthesis, p-coumaroyl-CoA => liquiritigenin (module M00940, partly present)]
(1) p-Coumaroyl-CoA => Isoliquiritigenin. p-Coumaroyl-CoA + 3 Malonyl-CoA + NADPH + H+ <=> Isoliquiritigenin + 4 CoA + 3 CO2 + NADP+ + H2O (R06568, EC 2.3.1.170). Catalysed by chalcone synthase: 117914849, 117930736, 117930802, 117934313.
(2) Isoliquiritigenin <=> Liquiritigenin (R06556, EC 5.5.1.6). Catalysed by chalcone isomerase: 117928037, 117928586.

[Further reactions]
  Naringenin => Eriodictyol. Naringenin + [Reduced NADPH---hemoprotein reductase] + Oxygen <=> Eriodictyol + [Oxidized NADPH---hemoprotein reductase] + H2O (R02442, EC 1.14.14.81, 1.14.14.82). Catalysed by flavonoid 3'-monooxygenase: 117904722; flavonoid 3',5'-hydroxylase: 117916337, 117916343, 117916516, 117916517, 117916518.
  Luteolin => Tricetin. Luteolin + [Reduced NADPH---hemoprotein reductase] + Oxygen <=> Tricetin + [Oxidized NADPH---hemoprotein reductase] + H2O (R10260, EC 1.14.14.81). Catalysed by flavonoid 3',5'-hydroxylase: 117916337, 117916343, 117916516, 117916517, 117916518.
  Eriodictyol => Taxifolin. Eriodictyol + 2-Oxoglutarate + Oxygen <=> Taxifolin + Succinate + CO2 (R03640, EC 1.14.11.9). Catalysed by naringenin 3-dioxygenase: 117907342, 117912217, 117912816, 117913309.
  Taxifolin => Quercetin. Taxifolin + 2-Oxoglutarate + Oxygen <=> Quercetin + Succinate + CO2 + H2O (R02160, EC 1.14.20.6). Catalysed by flavonol synthase: 117905961, 117906026, 117906419, 117907623.
  Quercetin => Myricetin. Quercetin + [Reduced NADPH---hemoprotein reductase] + Oxygen <=> Myricetin + [Oxidized NADPH---hemoprotein reductase] + H2O (R10258, EC 1.14.14.81). Catalysed by flavonoid 3',5'-hydroxylase: 117916337, 117916343, 117916516, 117916517, 117916518.
  Taxifolin => Leucocyanidin. Leucocyanidin + NADP+ <=> Taxifolin + NADPH + H+ (R03636, EC 1.1.1.219). Catalysed by bifunctional dihydroflavonol 4-reductase/flavanone 4-reductase: 117905400, 117906273, 117906599.
  Leucocyanidin => Cyanidin. Cyanidin + Succinate + CO2 + 2 H2O <=> Leucocyanidin + 2-Oxoglutarate + Oxygen + H+ (R05036, EC 1.14.20.4). Catalysed by anthocyanidin synthase: 117904624.
  Cyanidin => (-)-Epicatechin. (-)-Epicatechin + 2 NADP+ <=> Cyanidin + 2 NADPH + H+ (R06542, EC 1.3.1.77). Catalysed by anthocyanidin reductase: 117924389.
  Leucocyanidin => Taxifolin. Leucocyanidin + 2-Oxoglutarate + Oxygen <=> Taxifolin + Succinate + CO2 + H2O (R05723, EC 1.14.20.4). Catalysed by anthocyanidin synthase: 117904624.
  Taxifolin => Dihydromyricetin. Taxifolin + [Reduced NADPH---hemoprotein reductase] + Oxygen <=> Dihydromyricetin + [Oxidized NADPH---hemoprotein reductase] + H2O (R03639, EC 1.14.14.81). Catalysed by flavonoid 3',5'-hydroxylase: 117916337, 117916343, 117916516, 117916517, 117916518.
  Dihydromyricetin => Leucodelphinidin. Leucodelphinidin + NADP+ <=> Dihydromyricetin + NADPH + H+ (R05038, EC 1.1.1.219). Catalysed by bifunctional dihydroflavonol 4-reductase/flavanone 4-reductase: 117905400, 117906273, 117906599.
  Leucodelphinidin => Delphinidin. Delphinidin + Succinate + CO2 + 2 H2O <=> Leucodelphinidin + 2-Oxoglutarate + Oxygen + H+ (R05037, EC 1.14.20.4). Catalysed by anthocyanidin synthase: 117904624.
  Delphinidin => (-)-Epigallocatechin. (-)-Epigallocatechin + 2 NADP+ <=> Delphinidin + 2 NADPH + H+ (R06543, EC 1.3.1.77). Catalysed by anthocyanidin reductase: 117924389.
  Leucodelphinidin => (+)-Gallocatechin. Leucodelphinidin + NADPH + H+ <=> (+)-Gallocatechin + NADP+ + H2O (R06533, EC 1.17.1.3). Catalysed by leucoanthocyanidin reductase: 117911022.
  Dihydromyricetin => Myricetin. Dihydromyricetin + 2-Oxoglutarate + Oxygen <=> Myricetin + Succinate + CO2 + H2O (R06539, EC 1.14.20.6). Catalysed by flavonol synthase: 117905961, 117906026, 117906419, 117907623.
  Leucocyanidin => (+)-Catechin. Leucocyanidin + NADPH + H+ <=> (+)-Catechin + NADP+ + H2O (R06532, EC 1.17.1.3). Catalysed by leucoanthocyanidin reductase: 117911022.
  Eriodictyol => Luteoforol. Luteoforol + NADP+ <=> Eriodictyol + NADPH + H+ (R04901, EC 1.1.1.234). Catalysed by bifunctional dihydroflavonol 4-reductase/flavanone 4-reductase: 117905400, 117906273, 117906599.
  Eriodictyol => Pentahydroxyflavanone. Eriodictyol + [Reduced NADPH---hemoprotein reductase] + Oxygen <=> Pentahydroxyflavanone + [Oxidized NADPH---hemoprotein reductase] + H2O (R04902, EC 1.14.14.81). Catalysed by flavonoid 3',5'-hydroxylase: 117916337, 117916343, 117916516, 117916517, 117916518.
  Pentahydroxyflavanone => Dihydromyricetin. Pentahydroxyflavanone + 2-Oxoglutarate + Oxygen <=> Dihydromyricetin + Succinate + CO2 (R05039, EC 1.14.11.9). Catalysed by naringenin 3-dioxygenase: 117907342, 117912217, 117912816, 117913309.
  Apigenin => Luteolin. Apigenin + [Reduced NADPH---hemoprotein reductase] + Oxygen <=> Luteolin + [Oxidized NADPH---hemoprotein reductase] + H2O (R06537, EC 1.14.14.81, 1.14.14.82). Catalysed by flavonoid 3'-monooxygenase: 117904722; flavonoid 3',5'-hydroxylase: 117916337, 117916343, 117916516, 117916517, 117916518.
  Naringenin 7-O-beta-D-glucoside => Naringin. Naringenin 7-O-beta-D-glucoside + UDP-L-rhamnose <=> Naringin + UDP (R06820, EC 2.4.1.236). Catalysed by flavanone 7-O-glucoside 2''-O-beta-L-rhamnosyltransferase: 117916296.
  Naringenin => Apiforol. Naringenin + NADPH + H+ <=> Apiforol + NADP+ (R06610, EC 1.1.1.234). Catalysed by bifunctional dihydroflavonol 4-reductase/flavanone 4-reductase: 117905400, 117906273, 117906599.
  Hesperetin 7-O-glucoside => Neohesperidin. Hesperetin 7-O-glucoside + UDP-L-rhamnose <=> Neohesperidin + UDP (R08022, EC 2.4.1.236). Catalysed by flavanone 7-O-glucoside 2''-O-beta-L-rhamnosyltransferase: 117916296.
  Dihydrokaempferol => Taxifolin. Dihydrokaempferol + [Reduced NADPH---hemoprotein reductase] + Oxygen <=> Taxifolin + [Oxidized NADPH---hemoprotein reductase] + H2O (R03124, EC 1.14.14.81, 1.14.14.82). Catalysed by flavonoid 3'-monooxygenase: 117904722; flavonoid 3',5'-hydroxylase: 117916337, 117916343, 117916516, 117916517, 117916518.
  Dihydrokaempferol => Kaempferol. Dihydrokaempferol + 2-Oxoglutarate + Oxygen <=> Kaempferol + Succinate + CO2 + H2O (R03126, EC 1.14.20.6). Catalysed by flavonol synthase: 117905961, 117906026, 117906419, 117907623.
  Kaempferol => Quercetin. Kaempferol + [Reduced NADPH---hemoprotein reductase] + Oxygen <=> Quercetin + [Oxidized NADPH---hemoprotein reductase] + H2O (R06538, EC 1.14.14.81, 1.14.14.82). Catalysed by flavonoid 3'-monooxygenase: 117904722; flavonoid 3',5'-hydroxylase: 117916337, 117916343, 117916516, 117916517, 117916518.
  cis-3,4-Leucopelargonidin => Dihydrokaempferol. cis-3,4-Leucopelargonidin + 2-Oxoglutarate + Oxygen <=> Dihydrokaempferol + Succinate + CO2 + H2O (R06540, EC 1.14.20.4). Catalysed by anthocyanidin synthase: 117904624.
  cis-3,4-Leucopelargonidin => Afzelechin. cis-3,4-Leucopelargonidin + NADPH + H+ <=> Afzelechin + NADP+ + H2O (R06615, EC 1.17.1.3). Catalysed by leucoanthocyanidin reductase: 117911022.
  Pelargonidin => (-)-Epiafzelechin. (-)-Epiafzelechin + 2 NADP+ <=> Pelargonidin + 2 NADPH + H+ (R06541, EC 1.3.1.77). Catalysed by anthocyanidin reductase: 117924389.
  p-Coumaroyl-CoA => Naringenin chalcone. p-Coumaroyl-CoA + 3 Malonyl-CoA <=> Naringenin chalcone + 4 CoA + 3 CO2 (R01613, EC 2.3.1.74). Catalysed by chalcone synthase: 117914849, 117930736, 117930802, 117934313.
  Naringenin chalcone => Naringenin. Naringenin <=> Naringenin chalcone (R02446, EC 5.5.1.6). Catalysed by chalcone isomerase: 117928037, 117928586.
  p-Coumaroyl-CoA => 4-Coumaroylshikimate. p-Coumaroyl-CoA + Shikimate <=> CoA + 4-Coumaroylshikimate (R02416, EC 2.3.1.133). Catalysed by shikimate O-hydroxycinnamoyltransferase: 117909846, 117922314, 117924444, 117924570, 117924752, 117924899, 117925181, 117925580.
  4-Coumaroylshikimate => 5-O-Caffeoylshikimic acid. 4-Coumaroylshikimate + [Reduced NADPH---hemoprotein reductase] + Oxygen <=> 5-O-Caffeoylshikimic acid + [Oxidized NADPH---hemoprotein reductase] + H2O (R06582, EC 1.14.14.96). Catalysed by 5-O-(4-coumaroyl)-D-quinate 3'-monooxygenase: 117920828.
  5-O-Caffeoylshikimic acid => Caffeoyl-CoA. 5-O-Caffeoylshikimic acid + CoA <=> Caffeoyl-CoA + Shikimate (R07433, EC 2.3.1.133). Catalysed by shikimate O-hydroxycinnamoyltransferase: 117909846, 117922314, 117924444, 117924570, 117924752, 117924899, 117925181, 117925580.
  Caffeoyl-CoA => Feruloyl-CoA. S-Adenosyl-L-methionine + Caffeoyl-CoA <=> S-Adenosyl-L-homocysteine + Feruloyl-CoA (R01942, EC 2.1.1.104). Catalysed by caffeoyl-CoA O-methyltransferase: 117909966, 117917531, 117924540, 117924623, 117924816, 117924905, 117927091.
  Feruloyl-CoA => Homoeriodictyol chalcone. Feruloyl-CoA + 3 Malonyl-CoA <=> Homoeriodictyol chalcone + 4 CoA + 3 CO2 (R07989, EC 2.3.1.74). Catalysed by chalcone synthase: 117914849, 117930736, 117930802, 117934313.
  Caffeoyl-CoA => Eriodictyol chalcone. Caffeoyl-CoA + 3 Malonyl-CoA <=> Eriodictyol chalcone + 4 CoA + 3 CO2 (R07988, EC 2.3.1.74). Catalysed by chalcone synthase: 117914849, 117930736, 117930802, 117934313.
  p-Coumaroyl-CoA => p-Coumaroyl quinic acid. p-Coumaroyl-CoA + Quinate <=> CoA + p-Coumaroyl quinic acid (R07432, EC 2.3.1.133). Catalysed by shikimate O-hydroxycinnamoyltransferase: 117909846, 117922314, 117924444, 117924570, 117924752, 117924899, 117925181, 117925580.
  p-Coumaroyl quinic acid => Chlorogenate. p-Coumaroyl quinic acid + [Reduced NADPH---hemoprotein reductase] + Oxygen <=> Chlorogenate + [Oxidized NADPH---hemoprotein reductase] + H2O (R04342, EC 1.14.14.96). Catalysed by 5-O-(4-coumaroyl)-D-quinate 3'-monooxygenase: 117920828.
  Chlorogenate => Caffeoyl-CoA. Caffeoyl-CoA + Quinate <=> CoA + Chlorogenate (R01945, EC 2.3.1.133). Catalysed by shikimate O-hydroxycinnamoyltransferase: 117909846, 117922314, 117924444, 117924570, 117924752, 117924899, 117925181, 117925580.
  Dihydro-4-coumaroyl-CoA => Phloretin. Dihydro-4-coumaroyl-CoA + 3 Malonyl-CoA <=> Phloretin + 4 CoA + 3 CO2 (R12117, EC 2.3.1.74). Catalysed by chalcone synthase: 117914849, 117930736, 117930802, 117934313.
  Phloretin => Phlorizin. UDP-glucose + Phloretin <=> UDP + Phlorizin (R12088, EC 2.4.1.357). Catalysed by phlorizin synthase: 117905356, 117905933, 117906001, 117906024, 117906141, 117906173, 117907780.
  Butein <=> Butin (R07995, EC 5.5.1.6). Catalysed by chalcone isomerase: 117928037, 117928586.
  Butin => Fustin. Butin + 2-Oxoglutarate + Oxygen <=> Fustin + Succinate + CO2 (R07997, EC 1.14.11.9). Catalysed by naringenin 3-dioxygenase: 117907342, 117912217, 117912816, 117913309.
  Fustin => Fisetinidol-4beta-ol. Fisetinidol-4beta-ol + NADP+ <=> Fustin + NADPH + H+ (R07999, EC 1.1.1.219). Catalysed by bifunctional dihydroflavonol 4-reductase/flavanone 4-reductase: 117905400, 117906273, 117906599.
  Liquiritigenin => Garbanzol. Liquiritigenin + 2-Oxoglutarate + Oxygen <=> Garbanzol + Succinate + CO2 (R07996, EC 1.14.11.9). Catalysed by naringenin 3-dioxygenase: 117907342, 117912217, 117912816, 117913309.
  Garbanzol => 5-Deoxyleucopelargonidin. 5-Deoxyleucopelargonidin + NADP+ <=> Garbanzol + NADPH + H+ (R07998, EC 1.1.1.219). Catalysed by bifunctional dihydroflavonol 4-reductase/flavanone 4-reductase: 117905400, 117906273, 117906599.
  Garbanzol => Fustin. Garbanzol + [Reduced NADPH---hemoprotein reductase] + Oxygen <=> Fustin + [Oxidized NADPH---hemoprotein reductase] + H2O (R08032, EC 1.14.14.82). Catalysed by flavonoid 3'-monooxygenase: 117904722.
  Liquiritigenin => Butin. Liquiritigenin + [Reduced NADPH---hemoprotein reductase] + Oxygen <=> Butin + [Oxidized NADPH---hemoprotein reductase] + H2O (R08002, EC 1.14.14.82). Catalysed by flavonoid 3'-monooxygenase: 117904722.
  Cinnamoyl-CoA => Pinocembrin chalcone. Cinnamoyl-CoA + 3 Malonyl-CoA <=> Pinocembrin chalcone + 4 CoA + 3 CO2 (R07987, EC 2.3.1.74). Catalysed by chalcone synthase: 117914849, 117930736, 117930802, 117934313.
  Pinocembrin chalcone <=> Pinocembrin (R07990, EC 5.5.1.6). Catalysed by chalcone isomerase: 117928037, 117928586.
  Pinocembrin => Pinobanksin. Pinocembrin + 2-Oxoglutarate + Oxygen <=> Pinobanksin + Succinate + CO2 (R07993, EC 1.14.11.9). Catalysed by naringenin 3-dioxygenase: 117907342, 117912217, 117912816, 117913309.
  Pinobanksin => Galangin. Pinobanksin + 2-Oxoglutarate + Oxygen <=> Galangin + Succinate + CO2 + H2O (R08082, EC 1.14.20.6). Catalysed by flavonol synthase: 117905961, 117906026, 117906419, 117907623.
  Cinnamoyl-CoA => p-Coumaroyl-CoA. Cinnamoyl-CoA + [Reduced NADPH---hemoprotein reductase] + Oxygen <=> p-Coumaroyl-CoA + [Oxidized NADPH---hemoprotein reductase] + H2O (R08815, EC 1.14.14.91). Catalysed by trans-cinnamate 4-monooxygenase: 117916090, 117924864, 117925208.

[Modules complete in this genome]
  Flavanone biosynthesis, phenylalanine => naringenin (M00137)
  Flavonoid biosynthesis, naringenin => pelargonidin (M00138)
